Carbohydrate-active enzymes of one genome, by CAZy family (locus or protein name [GenBank protein]).
Glycoside Hydrolases (GH) in 11 proteins; GlycosylTransferases (GT) in 22 proteins; Carbohydrate Esterases (CE) in 2 proteins; Carbohydrate-Binding Modules (CBM) in 2 proteins

GH3 (2): AVI52_03925 [APS56464.1]; AVI52_10385 [APS57609.1]
GH17 (1): AVI52_03420 [APS56369.1]
GH23 (1): AVI52_02695 [APS56243.1]
GH23+CBM50+CBM50+CBM50+CBM50+CBM50 (1): AVI52_02325 [APS56178.1]
GH32 (1): AVI52_04555 [APS56580.1]
GH73 (1): AVI52_15595 [APS58521.1]
GH103 (1): AVI52_08060 [APS57208.1]
GHnc (3): AVI52_00705 [APS55907.1]; AVI52_03465 [APS56376.1]; AVI52_13775 [APS58205.1]
GT2 (5): AVI52_13915 [APS58229.1]; AVI52_05790 [APS56804.1]; AVI52_09570 (fragment) [APS57469.1]; AVI52_13910 [APS58772.1]; AVI52_10660 [APS57654.1]
GT4 (4): AVI52_10675 [APS57657.1]; AVI52_12455 [APS57979.1]; AVI52_10670 [APS57656.1]; AVI52_12470 [APS57980.1]
GT9 (2): AVI52_13905 [APS58228.1]; AVI52_13900 (fragment) [APS58771.1]
GT19 (1): AVI52_14185 [APS58277.1]
GT28 (1): AVI52_10230 (MurG) [APS58733.1]
GT30 (1): AVI52_13925 [APS58231.1]
GT41 (2): AVI52_03705 [APS56421.1]; AVI52_03660 [APS56412.1]
GT51 (2): AVI52_09445 [APS57447.1]; AVI52_08800 [APS57337.1]
GT83 (1): AVI52_05805 [APS56806.1]
GT119 (2): AVI52_10225 [APS57584.1]; AVI52_08065 [APS58705.1]
GTnc (1): AVI52_12520 [APS57990.1]
CE4 (1): AVI52_08020 [APS57201.1]
CE11 (1): AVI52_10260 [APS57589.1]
CBM50 (1): AVI52_00575 [APS55888.1]

Together, these records describe Piscirickettsia salmonis PM51819A.